Fatty acid biosynthesis - Geomonas oryzisoli
KEGG pathway ger00061
Organism: Geomonas oryzisoli (Prokaryotes > Bacteria > Thermodesulfobacteriota > Geomonas)
Projected from a reference pathway through KEGG orthologs, so not all of it need apply to this organism.
Only part of this genome's gene assignments is listed here.
Class: Metabolism > Lipid metabolism

[Fatty acid biosynthesis, elongation (module M00083, complete in this genome)]
(1) Acetyl-[acyl-carrier protein] + Malonyl-[acyl-carrier protein] => Acetoacetyl-[acp]. Acetyl-[acyl-carrier protein] + Malonyl-[acyl-carrier protein] <=> Acetoacetyl-[acp] + CO2 + Acyl-carrier protein (R04355, EC 2.3.1.179). Catalysed by 3-oxoacyl-[acyl-carrier-protein] synthase II: fabF (KP004_05075).
(2) Acetoacetyl-[acp] <=> (3R)-3-Hydroxybutanoyl-[acyl-carrier protein]. (3R)-3-Hydroxybutanoyl-[acyl-carrier protein] + NADP+ <=> Acetoacetyl-[acp] + NADPH + H+ (R04533, EC 1.1.1.100). Catalysed by 3-oxoacyl-[acyl-carrier protein] reductase: fabG (KP004_05065).
(3) (3R)-3-Hydroxybutanoyl-[acyl-carrier protein] <=> But-2-enoyl-[acyl-carrier protein]. (3R)-3-Hydroxybutanoyl-[acyl-carrier protein] <=> But-2-enoyl-[acyl-carrier protein] + H2O (R04428, EC 4.2.1.59). Catalysed by 3-hydroxyacyl-[acyl-carrier-protein] dehydratase: fabZ (KP004_16055).
(4) But-2-enoyl-[acyl-carrier protein] <=> Butyryl-[acp]. Butyryl-[acp] + NAD+ <=> But-2-enoyl-[acyl-carrier protein] + NADH + H+ (R04429, EC 1.3.1.9). Catalysed by enoyl-[acyl-carrier protein] reductase I: KP004_06615. Alternatively: Butyryl-[acp] + NADP+ <=> But-2-enoyl-[acyl-carrier protein] + NADPH + H+ (R04430, EC 1.3.1.10). Catalysed by enoyl-[acyl-carrier protein] reductase I: KP004_06615.
(5) Butyryl-[acp] + Malonyl-[acyl-carrier protein] => 3-Oxohexanoyl-[acp]. Butyryl-[acp] + Malonyl-[acyl-carrier protein] <=> 3-Oxohexanoyl-[acp] + CO2 + Acyl-carrier protein (R04952, EC 2.3.1.179). Catalysed by 3-oxoacyl-[acyl-carrier-protein] synthase II: fabF.
(6) 3-Oxohexanoyl-[acp] <=> (3R)-3-Hydroxyhexanoyl-[acyl-carrier protein]. (3R)-3-Hydroxyhexanoyl-[acyl-carrier protein] + NADP+ <=> 3-Oxohexanoyl-[acp] + NADPH + H+ (R04953, EC 1.1.1.100). Catalysed by 3-oxoacyl-[acyl-carrier protein] reductase: fabG.
(7) (3R)-3-Hydroxyhexanoyl-[acyl-carrier protein] <=> trans-Hex-2-enoyl-[acp]. (3R)-3-Hydroxyhexanoyl-[acyl-carrier protein] <=> trans-Hex-2-enoyl-[acp] + H2O (R04954, EC 4.2.1.59). Catalysed by 3-hydroxyacyl-[acyl-carrier-protein] dehydratase: fabZ.
(8) trans-Hex-2-enoyl-[acp] <=> Hexanoyl-[acp]. Hexanoyl-[acp] + NAD+ <=> trans-Hex-2-enoyl-[acp] + NADH + H+ (R04955, EC 1.3.1.9). Catalysed by enoyl-[acyl-carrier protein] reductase I: KP004_06615. Alternatively: Hexanoyl-[acp] + NADP+ <=> trans-Hex-2-enoyl-[acp] + NADPH + H+ (R04956, EC 1.3.1.10). Catalysed by enoyl-[acyl-carrier protein] reductase I: KP004_06615.
(9) Hexanoyl-[acp] + Malonyl-[acyl-carrier protein] => 3-Oxooctanoyl-[acp]. Hexanoyl-[acp] + Malonyl-[acyl-carrier protein] <=> 3-Oxooctanoyl-[acp] + CO2 + Acyl-carrier protein (R04957, EC 2.3.1.179). Catalysed by 3-oxoacyl-[acyl-carrier-protein] synthase II: fabF.
(10) 3-Oxooctanoyl-[acp] <=> (3R)-3-Hydroxyoctanoyl-[acyl-carrier protein]. (3R)-3-Hydroxyoctanoyl-[acyl-carrier protein] + NADP+ <=> 3-Oxooctanoyl-[acp] + NADPH + H+ (R04536, EC 1.1.1.100). Catalysed by 3-oxoacyl-[acyl-carrier protein] reductase: fabG.
(11) (3R)-3-Hydroxyoctanoyl-[acyl-carrier protein] <=> trans-Oct-2-enoyl-[acp]. (3R)-3-Hydroxyoctanoyl-[acyl-carrier protein] <=> trans-Oct-2-enoyl-[acp] + H2O (R04537, EC 4.2.1.59). Catalysed by 3-hydroxyacyl-[acyl-carrier-protein] dehydratase: fabZ.
(12) trans-Oct-2-enoyl-[acp] <=> Octanoyl-[acp]. Octanoyl-[acp] + NAD+ <=> trans-Oct-2-enoyl-[acp] + NADH + H+ (R04958, EC 1.3.1.9). Catalysed by enoyl-[acyl-carrier protein] reductase I: KP004_06615. Alternatively: Octanoyl-[acp] + NADP+ <=> trans-Oct-2-enoyl-[acp] + NADPH + H+ (R04959, EC 1.3.1.10). Catalysed by enoyl-[acyl-carrier protein] reductase I: KP004_06615.
(13) Octanoyl-[acp] + Malonyl-[acyl-carrier protein] => 3-Oxodecanoyl-[acp]. Octanoyl-[acp] + Malonyl-[acyl-carrier protein] <=> 3-Oxodecanoyl-[acp] + CO2 + Acyl-carrier protein (R04960, EC 2.3.1.179). Catalysed by 3-oxoacyl-[acyl-carrier-protein] synthase II: fabF.
(14) 3-Oxodecanoyl-[acp] <=> (3R)-3-Hydroxydecanoyl-[acyl-carrier protein]. (3R)-3-Hydroxydecanoyl-[acyl-carrier protein] + NADP+ <=> 3-Oxodecanoyl-[acp] + NADPH (R04534, EC 1.1.1.100). Catalysed by 3-oxoacyl-[acyl-carrier protein] reductase: fabG.
(15) (3R)-3-Hydroxydecanoyl-[acyl-carrier protein] <=> trans-Dec-2-enoyl-[acp]. (3R)-3-Hydroxydecanoyl-[acyl-carrier protein] <=> trans-Dec-2-enoyl-[acp] + H2O (R04535, EC 4.2.1.59). Catalysed by 3-hydroxyacyl-[acyl-carrier-protein] dehydratase: fabZ.
(16) trans-Dec-2-enoyl-[acp] <=> Decanoyl-[acp]. Decanoyl-[acp] + NAD+ <=> trans-Dec-2-enoyl-[acp] + NADH + H+ (R04961, EC 1.3.1.9). Catalysed by enoyl-[acyl-carrier protein] reductase I: KP004_06615. Alternatively: Decanoyl-[acp] + NADP+ <=> trans-Dec-2-enoyl-[acp] + NADPH + H+ (R04962, EC 1.3.1.10). Catalysed by enoyl-[acyl-carrier protein] reductase I: KP004_06615.
(17) Decanoyl-[acp] + Malonyl-[acyl-carrier protein] => 3-Oxododecanoyl-[acp]. Decanoyl-[acp] + Malonyl-[acyl-carrier protein] <=> 3-Oxododecanoyl-[acp] + CO2 + Acyl-carrier protein (R04963, EC 2.3.1.179). Catalysed by 3-oxoacyl-[acyl-carrier-protein] synthase II: fabF.
(18) 3-Oxododecanoyl-[acp] <=> (3R)-3-Hydroxydodecanoyl-[acyl-carrier protein]. (3R)-3-Hydroxydodecanoyl-[acyl-carrier protein] + NADP+ <=> 3-Oxododecanoyl-[acp] + NADPH + H+ (R04964, EC 1.1.1.100). Catalysed by 3-oxoacyl-[acyl-carrier protein] reductase: fabG.
(19) (3R)-3-Hydroxydodecanoyl-[acyl-carrier protein] <=> trans-Dodec-2-enoyl-[acp]. (3R)-3-Hydroxydodecanoyl-[acyl-carrier protein] <=> trans-Dodec-2-enoyl-[acp] + H2O (R04965, EC 4.2.1.59). Catalysed by 3-hydroxyacyl-[acyl-carrier-protein] dehydratase: fabZ.
(20) trans-Dodec-2-enoyl-[acp] <=> Dodecanoyl-[acyl-carrier protein]. Dodecanoyl-[acyl-carrier protein] + NAD+ <=> trans-Dodec-2-enoyl-[acp] + NADH + H+ (R04724, EC 1.3.1.9). Catalysed by enoyl-[acyl-carrier protein] reductase I: KP004_06615. Alternatively: Dodecanoyl-[acyl-carrier protein] + NADP+ <=> trans-Dodec-2-enoyl-[acp] + NADPH + H+ (R04725, EC 1.3.1.10). Catalysed by enoyl-[acyl-carrier protein] reductase I: KP004_06615.
(21) Dodecanoyl-[acyl-carrier protein] + Malonyl-[acyl-carrier protein] => 3-Oxotetradecanoyl-[acp]. Dodecanoyl-[acyl-carrier protein] + Malonyl-[acyl-carrier protein] <=> 3-Oxotetradecanoyl-[acp] + CO2 + Acyl-carrier protein (R04726, EC 2.3.1.179). Catalysed by 3-oxoacyl-[acyl-carrier-protein] synthase II: fabF.
(22) 3-Oxotetradecanoyl-[acp] <=> (3R)-3-Hydroxytetradecanoyl-[acyl-carrier protein]. (3R)-3-Hydroxytetradecanoyl-[acyl-carrier protein] + NADP+ <=> 3-Oxotetradecanoyl-[acp] + NADPH + H+ (R04566, EC 1.1.1.100). Catalysed by 3-oxoacyl-[acyl-carrier protein] reductase: fabG.
(23) (3R)-3-Hydroxytetradecanoyl-[acyl-carrier protein] <=> trans-Tetradec-2-enoyl-[acp]. (3R)-3-Hydroxytetradecanoyl-[acyl-carrier protein] <=> trans-Tetradec-2-enoyl-[acp] + H2O (R04568, EC 4.2.1.59). Catalysed by 3-hydroxyacyl-[acyl-carrier-protein] dehydratase: fabZ.
(24) trans-Tetradec-2-enoyl-[acp] <=> Tetradecanoyl-[acp]. Tetradecanoyl-[acp] + NAD+ <=> trans-Tetradec-2-enoyl-[acp] + NADH + H+ (R04966, EC 1.3.1.9). Catalysed by enoyl-[acyl-carrier protein] reductase I: KP004_06615. Alternatively: Tetradecanoyl-[acp] + NADP+ <=> trans-Tetradec-2-enoyl-[acp] + NADPH + H+ (R04967, EC 1.3.1.10). Catalysed by enoyl-[acyl-carrier protein] reductase I: KP004_06615.
(25) Tetradecanoyl-[acp] + Malonyl-[acyl-carrier protein] => 3-Oxohexadecanoyl-[acp]. Tetradecanoyl-[acp] + Malonyl-[acyl-carrier protein] <=> 3-Oxohexadecanoyl-[acp] + CO2 + Acyl-carrier protein (R04968, EC 2.3.1.179). Catalysed by 3-oxoacyl-[acyl-carrier-protein] synthase II: fabF.
(26) 3-Oxohexadecanoyl-[acp] <=> (3R)-3-Hydroxypalmitoyl-[acyl-carrier protein]. (3R)-3-Hydroxypalmitoyl-[acyl-carrier protein] + NADP+ <=> 3-Oxohexadecanoyl-[acp] + NADPH + H+ (R04543, EC 1.1.1.100). Catalysed by 3-oxoacyl-[acyl-carrier protein] reductase: fabG.
(27) (3R)-3-Hydroxypalmitoyl-[acyl-carrier protein] <=> trans-Hexadec-2-enoyl-[acp]. (3R)-3-Hydroxypalmitoyl-[acyl-carrier protein] <=> trans-Hexadec-2-enoyl-[acp] + H2O (R04544, EC 4.2.1.59). Catalysed by 3-hydroxyacyl-[acyl-carrier-protein] dehydratase: fabZ.
(28) trans-Hexadec-2-enoyl-[acp] <=> Hexadecanoyl-[acp]. Hexadecanoyl-[acp] + NAD+ <=> trans-Hexadec-2-enoyl-[acp] + NADH + H+ (R04969, EC 1.3.1.9). Catalysed by enoyl-[acyl-carrier protein] reductase I: KP004_06615. Alternatively: Hexadecanoyl-[acp] + NADP+ <=> trans-Hexadec-2-enoyl-[acp] + NADPH + H+ (R04970, EC 1.3.1.10). Catalysed by enoyl-[acyl-carrier protein] reductase I: KP004_06615.

[Fatty acid biosynthesis, initiation (module M00082, complete in this genome)]
(1) Acetyl-CoA <=> Malonyl-CoA. ATP + Acetyl-CoA + HCO3- <=> ADP + Orthophosphate + Malonyl-CoA (R00742, EC 6.4.1.2). Catalysed by acetyl-CoA carboxylase, biotin carboxylase subunit: accC (KP004_12320); acetyl-CoA carboxylase carboxyl transferase subunit alpha: KP004_05125; acetyl-CoA carboxylase carboxyl transferase subunit beta: accD (KP004_03780); acetyl-CoA carboxylase biotin carboxyl carrier protein: accB (KP004_12325).
(2) Malonyl-CoA => Malonyl-[acyl-carrier protein]. Malonyl-CoA + Acyl-carrier protein <=> CoA + Malonyl-[acyl-carrier protein] (R01626, EC 2.3.1.39). Catalysed by [acyl-carrier-protein] S-malonyltransferase: fabD (KP004_05060).
(3) From the substrate of step 1: Acetyl-CoA => Acetyl-[acyl-carrier protein]. Reaction R01624.
(4) Acetyl-[acyl-carrier protein] + Malonyl-[acyl-carrier protein] => Acetoacetyl-[acp]. Reaction R04355 (fabF), as in step 1 of module M00083.
* Alternative to steps 3-4: Acetyl-CoA + Malonyl-[acyl-carrier protein] => Acetoacetyl-[acp]. Acetyl-CoA + Malonyl-[acyl-carrier protein] <=> Acetoacetyl-[acp] + CoA + CO2 (R10707, EC 2.3.1.180). Catalysed by 3-oxoacyl-[acyl-carrier-protein] synthase III: KP004_05055, KP004_19270.

[Further reactions]
* Hexadecanoic acid => Palmitoyl-CoA. ATP + Hexadecanoic acid + CoA <=> AMP + Palmitoyl-CoA + Diphosphate (R01280, EC 6.2.1.3). Catalysed by long-chain-fatty-acid---CoA ligase: KP004_09615, KP004_10015.
* Acyl-[acyl-carrier protein] + Malonyl-[acyl-carrier protein] => 3-Oxoacyl-[acyl-carrier protein]. Acyl-[acyl-carrier protein] + Malonyl-[acyl-carrier protein] <=> 3-Oxoacyl-[acyl-carrier protein] + CO2 + Acyl-carrier protein (R02768, EC 2.3.1.179). Catalysed by 3-oxoacyl-[acyl-carrier-protein] synthase II: fabF.
* 3-Oxoacyl-[acyl-carrier protein] <=> (3R)-3-Hydroxyacyl-[acyl-carrier protein]. (3R)-3-Hydroxyacyl-[acyl-carrier protein] + NADP+ <=> 3-Oxoacyl-[acyl-carrier protein] + NADPH + H+ (R02767, EC 1.1.1.100). Catalysed by 3-oxoacyl-[acyl-carrier protein] reductase: fabG.
* (3R)-3-Hydroxyacyl-[acyl-carrier protein] <=> trans-2,3-Dehydroacyl-[acyl-carrier protein]. (3R)-3-Hydroxyacyl-[acyl-carrier protein] <=> trans-2,3-Dehydroacyl-[acyl-carrier protein] + H2O (R10208, EC 4.2.1.59). Catalysed by 3-hydroxyacyl-[acyl-carrier-protein] dehydratase: fabZ.
* trans-2,3-Dehydroacyl-[acyl-carrier protein] <=> Acyl-[acyl-carrier protein]. Acyl-[acyl-carrier protein] + NAD+ <=> trans-2,3-Dehydroacyl-[acyl-carrier protein] + NADH + H+ (R01403, EC 1.3.1.9). Catalysed by enoyl-[acyl-carrier protein] reductase I: KP004_06615.
* trans-2,3-Dehydroacyl-[acyl-carrier protein] <=> Acyl-[acyl-carrier protein]. Acyl-[acyl-carrier protein] + NADP+ <=> trans-2,3-Dehydroacyl-[acyl-carrier protein] + NADPH + H+ (R01404, EC 1.3.1.10). Catalysed by enoyl-[acyl-carrier protein] reductase I: KP004_06615.
* Hexadecanoyl-[acp] + Malonyl-[acyl-carrier protein] => 3-Oxostearoyl-[acp]. Hexadecanoyl-[acp] + Malonyl-[acyl-carrier protein] <=> 3-Oxostearoyl-[acp] + Acyl-carrier protein + CO2 (R07762, EC 2.3.1.179). Catalysed by 3-oxoacyl-[acyl-carrier-protein] synthase II: fabF.
* 3-Oxostearoyl-[acp] <=> (3R)-3-Hydroxyoctadecanoyl-[acyl-carrier protein]. 3-Oxostearoyl-[acp] + NADPH + H+ <=> (3R)-3-Hydroxyoctadecanoyl-[acyl-carrier protein] + NADP+ (R07763, EC 1.1.1.100). Catalysed by 3-oxoacyl-[acyl-carrier protein] reductase: fabG.
* (3R)-3-Hydroxyoctadecanoyl-[acyl-carrier protein] <=> (2E)-Octadecenoyl-[acp]. (3R)-3-Hydroxyoctadecanoyl-[acyl-carrier protein] <=> (2E)-Octadecenoyl-[acp] + H2O (R07764, EC 2.3.1.-, 4.2.1.-). Catalysed by 3-hydroxyacyl-[acyl-carrier-protein] dehydratase: fabZ.
* (2E)-Octadecenoyl-[acp] <=> Octadecanoyl-[acyl-carrier protein]. (2E)-Octadecenoyl-[acp] + NADH + H+ <=> Octadecanoyl-[acyl-carrier protein] + NAD+ (R07765, EC 1.3.1.9). Catalysed by enoyl-[acyl-carrier protein] reductase I: KP004_06615.
* Long-chain fatty acid => Long-chain acyl-CoA. ATP + Long-chain fatty acid + CoA <=> AMP + Diphosphate + Long-chain acyl-CoA (R00390, EC 6.2.1.3). Catalysed by long-chain-fatty-acid---CoA ligase: KP004_09615, KP004_10015.

[Modules complete in this genome]
* beta-Oxidation, acyl-CoA synthesis (M00086)
* Fatty acid biosynthesis, initiation (M00082)
* Fatty acid biosynthesis, elongation (M00083)
